# Pentose and glucuronate interconversions - Dictyoglomus turgidum
KEGG pathway dtu00040
Organism: Dictyoglomus turgidum (Prokaryotes > Bacteria > Dictyoglomota > Dictyoglomus)
Genes are placed on KEGG's reference pathway by orthology. The organism may not use every step.
Class: Metabolism > Carbohydrate metabolism

## Reactions
  UDP-glucose <=> UDP-glucuronate. UDP-glucose + H2O + 2 NAD+ <=> UDP-glucuronate + 2 NADH + 2 H+ (R00286, EC 1.1.1.22). Catalysed by UDPglucose 6-dehydrogenase: Dtur_0718.
  beta-D-Glucuronoside => D-Glucuronate. H2O + beta-D-Glucuronoside <=> D-Glucuronate + Alcohol (R01478, EC 3.2.1.31). Catalysed by beta-glucuronidase: Dtur_1539.
  Xylitol <=> D-Xylulose. Xylitol + NAD+ <=> D-Xylulose + NADH + H+ (R01896, EC 1.1.1.14). Catalysed by L-iditol 2-dehydrogenase: Dtur_0389.
  D-Xylulose <=> D-Xylulose 5-phosphate. ATP + D-Xylulose <=> ADP + D-Xylulose 5-phosphate (R01639, EC 2.7.1.17). Catalysed by xylulokinase: Dtur_0920.
  Pectin => Pectate. Pectin + n H2O <=> n Methanol + Pectate (R02362, EC 3.1.1.11). Catalysed by pectinesterase: Dtur_0433.
  Digalacturonate => D-Galacturonate. Digalacturonate + H2O <=> 2 D-Galacturonate (R07413, EC 3.2.1.67). Catalysed by galacturan 1,4-alpha-galacturonidase: Dtur_0440.
  D-Glucose 1-phosphate => UDP-glucose. UTP + D-Glucose 1-phosphate <=> Diphosphate + UDP-glucose (R00289, EC 2.7.7.9). Catalysed by UTP--glucose-1-phosphate uridylyltransferase: Dtur_1627.
  L-Xylulose <=> L-Xylulose 1-phosphate. ATP + L-Xylulose <=> ADP + L-Xylulose 1-phosphate (R01902, EC 2.7.1.5). Catalysed by rhamnulokinase: Dtur_0428.
  L-Xylulose <=> L-Lyxose (R01906, EC 5.3.1.-). Catalysed by L-rhamnose isomerase / sugar isomerase: Dtur_0427.
  D-Xylose <=> D-Xylulose (R01432, EC 5.3.1.5). Catalysed by xylose isomerase: Dtur_1696.
  D-Xylulose <=> D-Lyxose (R01898, EC 5.3.1.15). Catalysed by D-lyxose ketol-isomerase: Dtur_0707.
  Pectate => 4-(4-Deoxy-alpha-D-gluc-4-enuronosyl)-D-galacturonate. Pectate <=> 4-(4-Deoxy-alpha-D-gluc-4-enuronosyl)-D-galacturonate + Pectate (R02361, EC 4.2.2.2). Catalysed by pectate lyase: Dtur_0431, Dtur_0430, Dtur_0435.
  D-Tagaturonate <=> D-Fructuronate (R11624, EC 5.1.2.7). Catalysed by tagaturonate epimerase: Dtur_0194.
  D-Ribulose 5-phosphate <=> D-Xylulose 5-phosphate (R01529, EC 5.1.3.1). Catalysed by ribulose-phosphate 3-epimerase: Dtur_1434.
  D-Arabinose <=> D-Ribulose (R01577, EC 5.3.1.3). Catalysed by L-fucose/D-arabinose isomerase: Dtur_0410.
  D-Ribulose <=> D-Ribulose 5-phosphate. ATP + D-Ribulose <=> ADP + D-Ribulose 5-phosphate (R01526, EC 2.7.1.16). Catalysed by L-ribulokinase: Dtur_1748.
  D-Ribulose 1-phosphate <=> Glycerone phosphate + Glycolaldehyde (R12696, EC 4.1.2.17). Catalysed by L-fuculose-phosphate aldolase: Dtur_0424.
  L-Ribulose <=> L-Ribulose 5-phosphate. ATP + L-Ribulose <=> ADP + L-Ribulose 5-phosphate (R02439, EC 2.7.1.16). Catalysed by L-ribulokinase: Dtur_1748.
  L-Ribulose 5-phosphate <=> D-Xylulose 5-phosphate (R05850, EC 5.1.3.4). Catalysed by L-ribulose-5-phosphate 4-epimerase: Dtur_1734.

## Compounds on the reference map, across all species
Pyruvate; 2-Oxoglutarate; UDP-glucose; D-Glucose 1-phosphate; Glycerone phosphate; Glycerol; UDP-glucuronate; D-Xylose; D-Glucuronate; D-Ribulose 5-phosphate; 2-Dehydro-3-deoxy-D-gluconate; D-Arabinose; D-Xylulose 5-phosphate; L-Arabinose; Glycolaldehyde; D-Ribulose; D-Xylulose; L-Xylulose; D-Galacturonate; Xylitol; 2,5-Dioxopentanoate; Pectate; Ribitol; D-Lyxose; D-Xylonate; L-Ribulose; D-Mannonate; L-Arabitol; D-Tagaturonate; 3-Dehydro-L-gulonate; Pectin; CDP-ribitol; L-Gulonate; D-Altronate; D-Fructuronate; D-Ribitol 5-phosphate; L-Ribulose 5-phosphate; L-Lyxose; D-Arabitol; D-Xylonolactone; Digalacturonate; L-Glyceraldehyde; D-Xylono-1,4-lactone; beta-D-Glucuronoside; L-Xylulose 5-phosphate; 2-Dehydro-3-deoxy-D-xylonate; 5-Dehydro-4-deoxy-D-glucuronate; (4S)-4,6-Dihydroxy-2,5-dioxohexanoate; (4R,5S)-4,5,6-Trihydroxy-2,3-dioxohexanoate; D-Glucuronate 1-phosphate; L-Xylonate; L-Lyxonate; 4-(4-Deoxy-alpha-D-gluc-4-enuronosyl)-D-galacturonate; L-Xylulose 1-phosphate; 3-Dehydro-L-gulonate 6-phosphate; L-Galactonate; 2-Dehydro-3-deoxy-L-galactonate; D-Ribulose 1-phosphate; 4-Deoxy-L-threo-hex-4-enopyranuronate

## Related pathways
  Glycolysis / Gluconeogenesis; Citrate cycle (TCA cycle); Pentose phosphate pathway; Galactose metabolism; Ascorbate and aldarate metabolism; Starch and sucrose metabolism; Amino sugar and nucleotide sugar metabolism; Glycerolipid metabolism; Inositol phosphate metabolism; Riboflavin metabolism
